# Nutrient uptake > nitrogen assimilation > ammonium assimilation > glutamate synthase activities > NADH-dependent glutamate synthase (NADH-GOGAT)

Organism: Solanum lycopersicum
Source: MapMan bin assignment (PLAZA 5.0)

Genes assigned to this bin (1):
- LOC101254281 (glutamate synthase 1 [NADH], chloroplastic)

Identifier: 25.1.4.2.2
Parent bin: Nutrient uptake > nitrogen assimilation > ammonium assimilation > glutamate synthase activities
